Organism: Centipeda infelix ATCC 43532. Proteins placed by automatic annotation (unreviewed entries).

Sub-pathway: 7,8-diaminononanoate from 8-amino-7-oxononanoate (SAM route)
Step 1 of 1: adenosylmethionine--8-amino-7-oxononanoate transaminase (EC 2.6.1.62). Genes: bioA (HMPREF9334_00661, G5GN30)
  (8S)-8-amino-7-oxononanoate + S-adenosyl-L-methionine = S-adenosyl-4-methylsulfanyl-2-oxobutanoate + (7R,8S)-7,8-diammoniononanoate [RHEA:16861]

Sub-pathway: biotin from 7,8-diaminononanoate
Step 1 of 2: dethiobiotin synthase (EC 6.3.3.3). Genes: bioD (HMPREF9334_00662, G5GN31)
  (7R,8S)-7,8-diammoniononanoate + CO2 + ATP = (4R,5S)-dethiobiotin + ADP + phosphate + 3 H(+) [RHEA:15805]
  (7R,8S)-8-amino-7-(carboxyamino)nonanoate + ATP = (4R,5S)-dethiobiotin + ADP + phosphate + H(+) [RHEA:63684]
Step 2 of 2: biotin synthase (EC 2.8.1.6). Genes: bioB (HMPREF9334_01240, G5GPQ9)
  (4R,5S)-dethiobiotin + (sulfur carrier)-SH + 2 reduced [2Fe-2S]-[ferredoxin] + 2 S-adenosyl-L-methionine = (sulfur carrier)-H + biotin + 2 5'-deoxyadenosine + 2 L-methionine + 2 oxidized [2Fe-2S]-[ferredoxin] [RHEA:22060]

Pathway: biotin biosynthesis (cofactor biosynthesis) in Centipeda infelix ATCC 43532.
